GDP-L-fucose biosynthesis via de novo pathway in Syncephalastrum racemosum

Class: Nucleotide-sugar biosynthesis. Proteins placed by automatic annotation (unreviewed entries).

Other members. Genes: BCR43DRAFT_499981 (A0A1X2GZD1)
